indole-3-acetate biosynthesis I

Organism: Zea mays CML333
Source: MaizeGDB_E2P2_CML333 E2P2 pathway table (computationally predicted pathway/genome database)

Reaction steps:
1. L-tryptophan + pyruvate <=> L-alanine + (indol-3-yl)pyruvate (EC 2.6.1.99; RXN-10139)
   enzyme: L-tryptophan--pyruvate aminotransferase, encoded by Zm00026ab122320, Zm00026ab340250
2. (indol-3-yl)pyruvate + NADPH + dioxygen + H+ => (indol-3-yl)acetate + CO2 + NADP+ + H2O (EC 1.14.13.168; RXNDQC-2)
   enzyme: indole-3-pyruvate monooxygenase, encoded by Zm00026ab004820, Zm00026ab030100, Zm00026ab030920, Zm00026ab030930, Zm00026ab089480, Zm00026ab096950, Zm00026ab098150, Zm00026ab119470, Zm00026ab135800, Zm00026ab159540, Zm00026ab170160, Zm00026ab170170, Zm00026ab267700, Zm00026ab309250, Zm00026ab336290, Zm00026ab365280, Zm00026ab398600, Zm00026ab411830, Zm00026ab422480

Genes (21): Zm00026ab122320, Zm00026ab340250, Zm00026ab004820, Zm00026ab030100, Zm00026ab030920, Zm00026ab030930, Zm00026ab089480, Zm00026ab096950, Zm00026ab098150, Zm00026ab119470, Zm00026ab135800, Zm00026ab159540, Zm00026ab170160, Zm00026ab170170, Zm00026ab267700, Zm00026ab309250, Zm00026ab336290, Zm00026ab365280, Zm00026ab398600, Zm00026ab411830, Zm00026ab422480

Identifier: PWYDQC-4
Synonyms: auxin biosynthesis; IPA auxin biosynthesis; IAA biosynthesis I; indole-3-acetic acid biosynthesis I
Pathway class: Auxin Biosynthesis
Evidence in the reference record: computational

Summary (from the reference record of this pathway):
The phytohormone family of auxins regulates many plant biological processes including cell division, elongation, differentiation, root initiation, tropic responses, flowering, fruit ripening, and senescence [PMID 15749753]. Indole-3-acetic acid (IAA) is the most abundant natural plant auxin. This is the main tryptophan-dependent pathway for auxin biosynthesis in Arabidopsis thaliana and most likely other plants as well [PMID 22025724, 22155950]. Prior to the work of [PMID 22025724], each of the 2 reactions in this pathway were believed to participate in separate tryptophan-dependent pathways for auxin synthesis, one involving indole-3-pyruvate (IPA) and one involving a tryptamine intermediate (see indole-3-acetate biosynthesis II for a diagram that integrates the various pathway that have been suggested for IAA biosynthesis). However, it has now been shown that both enzymes participate in a simple pathway that generates indole-3-acetate from L-tryptophan in two steps [PMID 22025724]. Studies of Arabidopsis mutants indicate that indole acetaldehyde, previously considered an intermediate in the conversion of IPA to IAA, is not formed [PMID 22025724]. The pathway has been confirmed in several ways, including expression of the Arabidopsis YUC2 protein in E coli [PMID 22025724]. Mutations in the orthologous maize genes spi1 and vt2 greatly reduce auxin levels and have severe phenotypes, indicating that this pathway is important in maize as well [PMID 18799737, 21335375]. Double spi1/vt2 mutants have the same reduction in auxin levels as the vt2 single mutant, supporting the conclusion that these genes function in the same pathway [PMID 21335375].
